Pathway: Lipoic acid metabolism - Tsuneonella flava
KEGG pathway tfv00785
Organism: Tsuneonella flava (Prokaryotes > Bacteria > Alphaproteobacteria > Tsuneonella)
Genes are placed on KEGG's reference pathway by orthology. The organism may not use every step.
Class: Metabolism > Metabolism of cofactors and vitamins

Pyruvate oxidation, pyruvate => acetyl-CoA (module M00307, complete in this genome):
(1) Pyruvate + Thiamin diphosphate => 2-(alpha-Hydroxyethyl)thiamine diphosphate. Pyruvate + Thiamin diphosphate <=> 2-(alpha-Hydroxyethyl)thiamine diphosphate + CO2 (R00014, EC 1.2.4.1). Catalysed by pyruvate dehydrogenase E1 component subunit alpha: pdhA (IDJ81_10620); pyruvate dehydrogenase E1 component subunit beta: IDJ81_10625.
(2) 2-(alpha-Hydroxyethyl)thiamine diphosphate + Enzyme N6-(lipoyl)lysine <=> [Dihydrolipoyllysine-residue acetyltransferase] S-acetyldihydrolipoyllysine + Thiamin diphosphate (R03270, EC 1.2.4.1). Catalysed by pyruvate dehydrogenase E1 component subunit alpha: pdhA; pyruvate dehydrogenase E1 component subunit beta: IDJ81_10625.
(3) [Dihydrolipoyllysine-residue acetyltransferase] S-acetyldihydrolipoyllysine => Acetyl-CoA + Enzyme N6-(dihydrolipoyl)lysine. Acetyl-CoA + Enzyme N6-(dihydrolipoyl)lysine <=> CoA + [Dihydrolipoyllysine-residue acetyltransferase] S-acetyldihydrolipoyllysine (R02569, EC 2.3.1.12). Catalysed by pyruvate dehydrogenase E2 component (dihydrolipoyllysine-residue acetyltransferase): IDJ81_06795, IDJ81_11995.
- Alternative to steps 1-3: Pyruvate => Acetyl-CoA. Pyruvate + CoA + NAD+ <=> Acetyl-CoA + CO2 + NADH + H+ (R00209, EC 1.2.1.104). Catalysed by pyruvate dehydrogenase E1 component subunit alpha: pdhA; pyruvate dehydrogenase E1 component subunit beta: IDJ81_10625; dihydrolipoyl dehydrogenase: lpdA (IDJ81_11980), lpdA (IDJ81_13150); pyruvate dehydrogenase E2 component (dihydrolipoyllysine-residue acetyltransferase): IDJ81_06795, IDJ81_11995.
(4) Enzyme N6-(dihydrolipoyl)lysine <=> Enzyme N6-(lipoyl)lysine. Enzyme N6-(dihydrolipoyl)lysine + NAD+ <=> Enzyme N6-(lipoyl)lysine + NADH + H+ (R07618, EC 1.8.1.4). Catalysed by dihydrolipoyl dehydrogenase: lpdA.

Lipoic acid biosynthesis, plants and bacteria, octanoyl-ACP => dihydrolipoyl-E2/H (module M00881, complete in this genome):
(1) Octanoyl-[acp] => [Lipoyl-carrier protein E2]-N6-octanoyl-L-lysine. Octanoyl-[acp] + Lipoyl-carrier protein E2 <=> [Lipoyl-carrier protein E2]-N6-octanoyl-L-lysine + Acyl-carrier protein (R12427, EC 2.3.1.181). Catalysed by lipoyl(octanoyl) transferase: lipB (IDJ81_01060).
(2) [Lipoyl-carrier protein E2]-N6-octanoyl-L-lysine => Enzyme N6-(dihydrolipoyl)lysine. [Lipoyl-carrier protein E2]-N6-octanoyl-L-lysine + [Fe-S] cluster scaffold protein carrying a [4Fe-4S]2+ cluster + 2 S-Adenosyl-L-methionine + 2 Reduced [2Fe-2S] ferredoxin + 8 H+ <=> Enzyme N6-(dihydrolipoyl)lysine + [Fe-S] cluster scaffold protein + 2 Hydrogen sulfide + 4 Fe2+ + 2 L-Methionine + 2 5'-Deoxyadenosine + 2 Oxidized [2Fe-2S] ferredoxin (R12423, EC 2.8.1.8). Catalysed by lipoyl synthase: lipA (IDJ81_10670).
(3) From the substrate of step 1: Octanoyl-[acp] => [Glycine cleavage system H]-N6-octanoyl-L-lysine. Octanoyl-[acp] + Glycine cleavage system H <=> [Glycine cleavage system H]-N6-octanoyl-L-lysine + Acyl-carrier protein (R12428, EC 2.3.1.181). Catalysed by lipoyl(octanoyl) transferase: lipB.
(4) [Glycine cleavage system H]-N6-octanoyl-L-lysine => Dihydrolipoylprotein. [Glycine cleavage system H]-N6-octanoyl-L-lysine + [Fe-S] cluster scaffold protein carrying a [4Fe-4S]2+ cluster + 2 S-Adenosyl-L-methionine + 2 Reduced [2Fe-2S] ferredoxin + 8 H+ <=> Dihydrolipoylprotein + [Fe-S] cluster scaffold protein + 2 Hydrogen sulfide + 4 Fe2+ + 2 L-Methionine + 2 5'-Deoxyadenosine + 2 Oxidized [2Fe-2S] ferredoxin (R12424, EC 2.8.1.8). Catalysed by lipoyl synthase: lipA.

Glycine cleavage system (module M00621, complete in this genome):
(1) Glycine + Lipoylprotein <=> [Protein]-S8-aminomethyldihydrolipoyllysine + CO2 (R03425, EC 1.4.4.2). Catalysed by glycine cleavage system P protein (glycine dehydrogenase) subunit 1: gcvPA (IDJ81_07305); glycine cleavage system P protein (glycine dehydrogenase) subunit 2: gcvPB (IDJ81_07310).
(2) [Protein]-S8-aminomethyldihydrolipoyllysine + Tetrahydrofolate <=> Dihydrolipoylprotein + 5,10-Methylenetetrahydrofolate + Ammonia (R04125, EC 2.1.2.10). Catalysed by glycine cleavage system T protein (aminomethyltransferase): gcvT (IDJ81_07295).
(3) Dihydrolipoylprotein <=> Lipoylprotein. Dihydrolipoylprotein + NAD+ <=> Lipoylprotein + NADH + H+ (R03815, EC 1.8.1.4). Catalysed by dihydrolipoyl dehydrogenase: lpdA.
(4) From the substrate of step 2: Glycine + Tetrahydrofolate => Ammonia + 5,10-Methylenetetrahydrofolate. Glycine + Tetrahydrofolate + NAD+ <=> 5,10-Methylenetetrahydrofolate + Ammonia + CO2 + NADH + H+ (R01221, EC 1.4.1.27). Catalysed by glycine cleavage system P protein (glycine dehydrogenase) subunit 1: gcvPA; glycine cleavage system P protein (glycine dehydrogenase) subunit 2: gcvPB; dihydrolipoyl dehydrogenase: lpdA; glycine cleavage system T protein (aminomethyltransferase): gcvT; glycine cleavage system H protein: gcvH (IDJ81_07300).

Further reactions:
- Links Enzyme N6-(dihydrolipoyl)lysine + 2-Methylpropanoyl-CoA and [Dihydrolipoyllysine-residue (2-methylpropanoyl)transferase] S-(2-methylpropanoyl)dihydrolipoyllysine. 2-Methylpropanoyl-CoA + Enzyme N6-(dihydrolipoyl)lysine <=> CoA + [Dihydrolipoyllysine-residue (2-methylpropanoyl)transferase] S-(2-methylpropanoyl)dihydrolipoyllysine (R02662, EC 2.3.1.168). Catalysed by 2-oxoisovalerate dehydrogenase E2 component (dihydrolipoyl transacylase): IDJ81_10475.
- Links Enzyme N6-(dihydrolipoyl)lysine + (S)-2-Methylbutanoyl-CoA and [Dihydrolipoyllysine-residue (2-methylpropanoyl)transferase] S-(2-methylbutanoyl)dihydrolipoyllysine. (S)-2-Methylbutanoyl-CoA + Enzyme N6-(dihydrolipoyl)lysine <=> CoA + [Dihydrolipoyllysine-residue (2-methylpropanoyl)transferase] S-(2-methylbutanoyl)dihydrolipoyllysine (R03174, EC 2.3.1.168). Catalysed by 2-oxoisovalerate dehydrogenase E2 component (dihydrolipoyl transacylase): IDJ81_10475.
- Links Enzyme N6-(dihydrolipoyl)lysine + 3-Methylbutanoyl-CoA and [Dihydrolipoyllysine-residue (2-methylpropanoyl)transferase] S-(3-methylbutanoyl)dihydrolipoyllysine. 3-Methylbutanoyl-CoA + Enzyme N6-(dihydrolipoyl)lysine <=> CoA + [Dihydrolipoyllysine-residue (2-methylpropanoyl)transferase] S-(3-methylbutanoyl)dihydrolipoyllysine (R04097, EC 2.3.1.168). Catalysed by 2-oxoisovalerate dehydrogenase E2 component (dihydrolipoyl transacylase): IDJ81_10475.
- 2-Oxoglutarate + Thiamin diphosphate => 3-Carboxy-1-hydroxypropyl-ThPP. 2-Oxoglutarate + Thiamin diphosphate <=> 3-Carboxy-1-hydroxypropyl-ThPP + CO2 (R00621, EC 1.2.4.2). Catalysed by 2-oxoglutarate dehydrogenase E1 component: IDJ81_13140.
- 3-Carboxy-1-hydroxypropyl-ThPP + Enzyme N6-(lipoyl)lysine <=> [Dihydrolipoyllysine-residue succinyltransferase] S-succinyldihydrolipoyllysine + Thiamin diphosphate (R03316, EC 1.2.4.2). Catalysed by 2-oxoglutarate dehydrogenase E1 component: IDJ81_13140.
- Links Thiamin diphosphate + 3-Methyl-2-oxobutanoic acid and 2-Methyl-1-hydroxypropyl-ThPP. 3-Methyl-2-oxobutanoic acid + Thiamin diphosphate <=> 2-Methyl-1-hydroxypropyl-ThPP + CO2 (R07599, EC 1.2.4.4). Catalysed by 2-oxoisovalerate dehydrogenase E1 component subunit alpha: IDJ81_10465; 2-oxoisovalerate dehydrogenase E1 component subunit beta: IDJ81_10470.
- Links 2-Methyl-1-hydroxypropyl-ThPP + Enzyme N6-(lipoyl)lysine and Thiamin diphosphate + [Dihydrolipoyllysine-residue (2-methylpropanoyl)transferase] S-(2-methylpropanoyl)dihydrolipoyllysine. 2-Methyl-1-hydroxypropyl-ThPP + Enzyme N6-(lipoyl)lysine <=> [Dihydrolipoyllysine-residue (2-methylpropanoyl)transferase] S-(2-methylpropanoyl)dihydrolipoyllysine + Thiamin diphosphate (R07600, EC 1.2.4.4). Catalysed by 2-oxoisovalerate dehydrogenase E1 component subunit alpha: IDJ81_10465; 2-oxoisovalerate dehydrogenase E1 component subunit beta: IDJ81_10470.
- Links Thiamin diphosphate + 4-Methyl-2-oxopentanoate and 3-Methyl-1-hydroxybutyl-ThPP. 4-Methyl-2-oxopentanoate + Thiamin diphosphate <=> 3-Methyl-1-hydroxybutyl-ThPP + CO2 (R07601, EC 1.2.4.4). Catalysed by 2-oxoisovalerate dehydrogenase E1 component subunit alpha: IDJ81_10465; 2-oxoisovalerate dehydrogenase E1 component subunit beta: IDJ81_10470.
- Links 3-Methyl-1-hydroxybutyl-ThPP + Enzyme N6-(lipoyl)lysine and Thiamin diphosphate + [Dihydrolipoyllysine-residue (2-methylpropanoyl)transferase] S-(3-methylbutanoyl)dihydrolipoyllysine. 3-Methyl-1-hydroxybutyl-ThPP + Enzyme N6-(lipoyl)lysine <=> [Dihydrolipoyllysine-residue (2-methylpropanoyl)transferase] S-(3-methylbutanoyl)dihydrolipoyllysine + Thiamin diphosphate (R07602, EC 1.2.4.4). Catalysed by 2-oxoisovalerate dehydrogenase E1 component subunit alpha: IDJ81_10465; 2-oxoisovalerate dehydrogenase E1 component subunit beta: IDJ81_10470.
- Links Thiamin diphosphate + (S)-3-Methyl-2-oxopentanoic acid and 2-Methyl-1-hydroxybutyl-ThPP. (S)-3-Methyl-2-oxopentanoic acid + Thiamin diphosphate <=> 2-Methyl-1-hydroxybutyl-ThPP + CO2 (R07603, EC 1.2.4.4). Catalysed by 2-oxoisovalerate dehydrogenase E1 component subunit alpha: IDJ81_10465; 2-oxoisovalerate dehydrogenase E1 component subunit beta: IDJ81_10470.
- Links 2-Methyl-1-hydroxybutyl-ThPP + Enzyme N6-(lipoyl)lysine and Thiamin diphosphate + [Dihydrolipoyllysine-residue (2-methylpropanoyl)transferase] S-(2-methylbutanoyl)dihydrolipoyllysine. 2-Methyl-1-hydroxybutyl-ThPP + Enzyme N6-(lipoyl)lysine <=> [Dihydrolipoyllysine-residue (2-methylpropanoyl)transferase] S-(2-methylbutanoyl)dihydrolipoyllysine + Thiamin diphosphate (R07604, EC 1.2.4.4). Catalysed by 2-oxoisovalerate dehydrogenase E1 component subunit alpha: IDJ81_10465; 2-oxoisovalerate dehydrogenase E1 component subunit beta: IDJ81_10470.
- [Dihydrolipoyllysine-residue succinyltransferase] S-glutaryldihydrolipoyllysine => Enzyme N6-(dihydrolipoyl)lysine + Glutaryl-CoA. Glutaryl-CoA + Enzyme N6-(dihydrolipoyl)lysine <=> CoA + [Dihydrolipoyllysine-residue succinyltransferase] S-glutaryldihydrolipoyllysine (R02571, EC 2.3.1.61). Catalysed by 2-oxoglutarate dehydrogenase E2 component (dihydrolipoamide succinyltransferase): odhB (IDJ81_13145).
- [Dihydrolipoyllysine-residue succinyltransferase] S-succinyldihydrolipoyllysine => Succinyl-CoA + Enzyme N6-(dihydrolipoyl)lysine. Succinyl-CoA + Enzyme N6-(dihydrolipoyl)lysine <=> CoA + [Dihydrolipoyllysine-residue succinyltransferase] S-succinyldihydrolipoyllysine (R02570, EC 2.3.1.61). Catalysed by 2-oxoglutarate dehydrogenase E2 component (dihydrolipoamide succinyltransferase): odhB.

Modules complete in this genome:
- Glycine cleavage system (M00621)
- Pyruvate oxidation, pyruvate => acetyl-CoA (M00307)
- Lipoic acid biosynthesis, plants and bacteria, octanoyl-ACP => dihydrolipoyl-E2/H (M00881)
